Exchange/demand reaction in Rubrobacter xylanophilus DSM 9941
Subsystem of AGORA2 Rubrobacter xylanophilus DSM 9941, a genome-scale metabolic model of Rubrobacter xylanophilus DSM 9941, version 2.01. It holds 132 reactions and 109 genes.

1. Demand for ATP, Cytosolic
   ATP + H2O => ADP + H+ + phosphate  (cytosol)

2. DNA replication
   => DNA replication  (cytosol)
   Genes: RXYL_RS00010 and RXYL_RS07055 and RXYL_RS05575 and RXYL_RS04140 and unknown gene and RXYL_RS12260 and RXYL_RS00005 and unknown gene and RXYL_RS16435 and RXYL_RS00025 and RXYL_RS01645 and unknown gene and RXYL_RS07345 and RXYL_RS07475 and unknown gene and RXYL_RS16530 and RXYL_RS00030 and RXYL_RS09855 and RXYL_RS11535 and RXYL_RS00220 and RXYL_RS07730 and (RXYL_RS16445 or RXYL_RS16520 or RXYL_RS16605) and RXYL_RS00240

3. Protein biosynthesis
   => Protein biosynthesis  (cytosol)
   Genes: RXYL_RS07765 and RXYL_RS10725 and RXYL_RS10870 and RXYL_RS07770 and RXYL_RS10695 and RXYL_RS10815 and RXYL_RS04270 and RXYL_RS10700 and (RXYL_RS17200 or RXYL_RS04165) and unknown gene and RXYL_RS07820 and RXYL_RS06630 and RXYL_RS10735 and (RXYL_RS14260 or RXYL_RS10935) and unknown gene and RXYL_RS10780 and RXYL_RS07725 and RXYL_RS06835 and RXYL_RS11000 and RXYL_RS10865 and RXYL_RS07215 and RXYL_RS15985 and RXYL_RS06675 and RXYL_RS10845 and RXYL_RS08425 and RXYL_RS17565 and RXYL_RS04260 and RXYL_RS04185 and unknown gene and RXYL_RS04265 and RXYL_RS10770 and RXYL_RS07465 and RXYL_RS10930 and RXYL_RS10755 and RXYL_RS10745 and RXYL_RS06635 and RXYL_RS06930 and RXYL_RS10765 and RXYL_RS07070 and RXYL_RS07090 and RXYL_RS10740 and unknown gene and RXYL_RS10730 and RXYL_RS10775 and RXYL_RS06620 and RXYL_RS10820 and RXYL_RS10675 and RXYL_RS10785 and RXYL_RS10825 and RXYL_RS07120 and RXYL_RS10685 and RXYL_RS13120 and RXYL_RS05525 and RXYL_RS10795 and RXYL_RS10840 and RXYL_RS10690 and RXYL_RS08450 and RXYL_RS10790 and RXYL_RS10760 and RXYL_RS07010 and RXYL_RS06645 and RXYL_RS06890 and RXYL_RS10645 and RXYL_RS10750 and RXYL_RS12180 and RXYL_RS10810 and RXYL_RS10805 and RXYL_RS04160 and RXYL_RS17275 and RXYL_RS10800 and unknown gene and RXYL_RS06650 and RXYL_RS10640 and RXYL_RS01395 and unknown gene and RXYL_RS17095 and RXYL_RS10860

4. RNA transcription
   => RNA transcription  (cytosol)
   Genes: (RXYL_RS06255 or RXYL_RS05135 or RXYL_RS13140 or RXYL_RS04415 or RXYL_RS11565 or RXYL_RS03355 or RXYL_RS09205) and RXYL_RS10855 and RXYL_RS14000 and unknown gene and RXYL_RS07180 and unknown gene and RXYL_RS07050 and unknown gene and RXYL_RS10850 and RXYL_RS10680 and RXYL_RS07085 and unknown gene and RXYL_RS16050

Boundary reactions, cytosol, leaves the system: 4-Hydroxy-benzyl alcohol; Ubiquinol-8.

Boundary reactions, extracellular space, both ways: 1,2-Diacyl-sn-glycerol (dioctadecanoyl, n-C18:0); (S)-propane-1,2-diol; meso-2,6-Diaminoheptanedioate; (3,4-dihydroxyphenyl)acetate; 3-Hydroxyphenylacetate; 5-Fluorouracil; 7-Aminoclonazepam; Acetoacetate; N-acetyl-D-glucosamine; Adenosylcobalamin; L-alanyl-L-aspartate; L-alanyl-L-glutamine; L-alanyl-L-glutamate; L-alanylglycine; L-alanyl-L-histidine; L-alanyl-L-leucine; L-alanyl-L-threonine; Allantoin; 7-Amino Nitrozepam; Arbutin; Arsenobetaine; L-asparagine; arsenite; arsenate; Biotin; Butyrate; benzoate; Benzamide; calcium(2+); Cob(I)alamin; Cob(II)alamin; Cadmium; L-cysteinylglycine; Chloramphenicol; Citrate; Chloride; Carbon dioxide; Co2+; cytosine; crotonobetaine; Cu2+; Clonazepam; Deoxyguanosine; 2-deoxy-D-ribose; 5-Fluorocytosine; Fe2+; Fe3+; Ferrichrome; D-Fructose; D-Galactose; D-Galactonate; galactitol; D-Glucosamine; gamma-butyrobetaine; glycolaldehyde; D-glucose; L-glutamine; L-glutamate; Glycyl-L-asparagine; Glycyl-L-aspartate; glycine betaine; Glycerol; Glycerol 3-phosphate; Gly-Cys; Glycyl-L-glutamine; Glycyl-L-glutamate; Glycylleucine; Glycyl-L-methionine; Glycylphenylalanine; Glycylproline; Glycyl-L-tyrosine; proton; Water; Hg2+; Hypoxanthine; L-isoleucine; myo-inositol; potassium; L-lactate; L-leucine; L-malate; Maltose; Maltohexaose; maltotriose; D-Mannose; Melibiose; L-methionine; L-methionyl-L-alanine; magnesium; Mn2+; D-Mannitol; Nitrosochloramphenicol; Ammonium; Nitrite; Nitrate; Nitrazepam, Benzalin, Neozepam; O2; oxalate(2-); Lead; L-phenylalanine; Protoheme; hydrogenphosphate; L-proline; Putrescine; Ubiquinone-8; D-ribose; Riboflavin; L-Rhamnose; Salicin; D-glucitol; L-serine; Siroheme; sulfate; Spermidine; Succinate; Sucrose; Thiamin; Trehalose; L-tyrosine; uracil; L-valine; aldehydo-D-xylose; Oat spelt xylan; Zinc.

Boundary reactions, cytosol, both ways: Produced biomass; Peptidoglycan polymer (n-1 subunits).

Genes: RXYL_RS00010, RXYL_RS07055, RXYL_RS05575, RXYL_RS04140, RXYL_RS12260, RXYL_RS00005, RXYL_RS16435, RXYL_RS00025, RXYL_RS01645, RXYL_RS07345, RXYL_RS07475, RXYL_RS16530, RXYL_RS00030, RXYL_RS09855, RXYL_RS11535, RXYL_RS00220, RXYL_RS07730, RXYL_RS16445, RXYL_RS16520, RXYL_RS16605, RXYL_RS00240, RXYL_RS07765, RXYL_RS10725, RXYL_RS10870, RXYL_RS07770, RXYL_RS10695, RXYL_RS10815, RXYL_RS04270, RXYL_RS10700, RXYL_RS17200, RXYL_RS04165, RXYL_RS07820, RXYL_RS06630, RXYL_RS10735, RXYL_RS14260, RXYL_RS10935, RXYL_RS10780, RXYL_RS07725, RXYL_RS06835, RXYL_RS11000, RXYL_RS10865, RXYL_RS07215, RXYL_RS15985, RXYL_RS06675, RXYL_RS10845, RXYL_RS08425, RXYL_RS17565, RXYL_RS04260, RXYL_RS04185, RXYL_RS04265, RXYL_RS10770, RXYL_RS07465, RXYL_RS10930, RXYL_RS10755, RXYL_RS10745, RXYL_RS06635, RXYL_RS06930, RXYL_RS10765, RXYL_RS07070, RXYL_RS07090, RXYL_RS10740, RXYL_RS10730, RXYL_RS10775, RXYL_RS06620, RXYL_RS10820, RXYL_RS10675, RXYL_RS10785, RXYL_RS10825, RXYL_RS07120, RXYL_RS10685, RXYL_RS13120, RXYL_RS05525, RXYL_RS10795, RXYL_RS10840, RXYL_RS10690, RXYL_RS08450, RXYL_RS10790, RXYL_RS10760, RXYL_RS07010, RXYL_RS06645, RXYL_RS06890, RXYL_RS10645, RXYL_RS10750, RXYL_RS12180, RXYL_RS10810, RXYL_RS10805, RXYL_RS04160, RXYL_RS17275, RXYL_RS10800, RXYL_RS06650, RXYL_RS10640, RXYL_RS01395, RXYL_RS17095, RXYL_RS10860, RXYL_RS06255, RXYL_RS05135, RXYL_RS13140, RXYL_RS04415, RXYL_RS11565, RXYL_RS03355, RXYL_RS09205, RXYL_RS10855, RXYL_RS14000, RXYL_RS07180, RXYL_RS07050, RXYL_RS10850, RXYL_RS10680, RXYL_RS07085, RXYL_RS16050